# Multi-process regulation > phosphatidylinositol and inositol phosphate system > degradation > 5-phosphatase activities > type-II inositol-polyphosphate 5-phosphatase

Organism: Olea europaea
Source: MapMan bin assignment (PLAZA 5.0)

Genes assigned to this bin (3):
- Oeu064016.1
- Oeu022462.2
- Oeu062028.1

Identifier: 27.5.2.4.2
Parent bin: Multi-process regulation > phosphatidylinositol and inositol phosphate system > degradation > 5-phosphatase activities
